Organism: Homoserinimonas hongtaonis. Proteins placed by automatic annotation (unreviewed entries).

Member: apolipoprotein N-acyltransferase (EC 2.3.1.269). Genes: lnt (DF220_01140, A0A2U1SYH0)
  N-terminal S-1,2-diacyl-sn-glyceryl-L-cysteinyl-[lipoprotein] + a glycerophospholipid = N-acyl-S-1,2-diacyl-sn-glyceryl-L-cysteinyl-[lipoprotein] + a 2-acyl-sn-glycero-3-phospholipid + H(+) [RHEA:48228]

Pathway: lipoprotein biosynthesis (N-acyl transfer) (protein modification) in Homoserinimonas hongtaonis.
